Galactose metabolism in Streptomyces melanosporofaciens DSM 40318
Subsystem of EMBL GEMs Streptomyces melanosporofaciens DSM 40318, a genome-scale metabolic model of Streptomyces melanosporofaciens DSM 40318. It holds 4 reactions and 3 genes.
The model file names no subsystems; reactions are grouped by the subsystem or pathway that their identifiers have in BiGG, VMH, KEGG or MetaCyc, so a group may be only a fragment of its pathway.

- Alpha-D-Galactose 1-phosphate + H+ + UTP <-> Diphosphate + UDPgalactose in the cytosol. Galactose 1 phosphate uridylyltransferase (EC 2.7.7.64), encoded by WP_093464147.1.
- H2O + Raffinose -> D-Galactose + Sucrose in the cytosol. Raffinose galactohydrolase (EC 3.2.1.22), encoded by WP_093465980.1.
- H2O + Tryptophanyl-beta-D-glucuronide -> D-Glucuronate + H+ + L-Tryptophan in the cytosol. Beta-glucuronidase (tryptophanyl), encoded by WP_093466974.1.
- L-Tryptophan + UDP-D-glucuronate <-> UDP + Tryptophanyl-beta-D-glucuronide in the cytosol. Glucuronosyltransferase (tryptophanyl), no gene assigned.

Genes: WP_093464147.1, WP_093466974.1, WP_093465980.1